Pathway: ABC transporters - Lonsdalea britannica
KEGG pathway lbq02010
Organism: Lonsdalea britannica (Prokaryotes > Bacteria > Enterobacteria > Lonsdalea)
Projected from a reference pathway through KEGG orthologs, so not all of it need apply to this organism.
Class: Environmental Information Processing > Membrane transport

[Interactions and regulation (reference wiring, genes placed by orthology)]
* Sulfate/Thiosulfate is linked to the complex of CKQ53_00400 [cysA] + cysT (relation type not given).
* Orthophosphate is linked to the complex of CKQ53_05145 [pstB] + pstA + pstC + pstS (relation type not given).
* L-Lysine/L-Arginine/L-Ornithine is linked to the complex of CKQ53_05695 [argT]/CKQ53_10980 [argT] + CKQ53_11265 [hisQ]/CKQ53_16850 [hisQ] + CKQ53_11270 [hisM]/CKQ53_16845 [hisM] + CKQ53_11275 [hisP]/CKQ53_16840 [hisP] (relation type not given).
* L-Glutamine is linked to the complex of glnQ + CKQ53_15770 [glnP] + CKQ53_15765 [glnH] (relation type not given).
* L-Histidine is linked to the complex of CKQ53_11275 [hisP]/CKQ53_16840 [hisP] + CKQ53_11265 [hisQ]/CKQ53_16850 [hisQ] + CKQ53_11270 [hisM]/CKQ53_16845 [hisM] + CKQ53_16855 [hisJ] (relation type not given).
* Lipopolysaccharide is linked to the complex of CKQ53_08305 [wzt] + CKQ53_08300 [wzm] (relation type not given).
* Alkanesulfonate is linked to the complex of CKQ53_12395 [ssuB]/CKQ53_12585 [ssuB] + ssuC/CKQ53_12580 [ssuC] + CKQ53_11045 [ssuA] group (CKQ53_11045 [ssuA], CKQ53_11475 [ssuA], CKQ53_12410 [ssuA], CKQ53_12590 [ssuA]) (relation type not given).
* L-Arginine is linked to the complex of CKQ53_15385 [artP] + CKQ53_15395 [artQ] + artM + CKQ53_15390 [artI] + CKQ53_15405 [artJ] (relation type not given).
* L-Glutamate/L-Aspartate is linked to the complex of artP + CKQ53_10335 [gltJ] + CKQ53_10330 [gltK] + CKQ53_10340 [gltI]/CKQ53_12305 [gltI] (relation type not given).
* Thiamine is linked to the complex of CKQ53_02550 [thiQ] + thiP + CKQ53_02540 [thiB] (relation type not given).
* Fe3+ is linked to the complex of CKQ53_00550 [afuC] + CKQ53_00555 [afuB] (relation type not given).
* Molybdate is linked to the complex of CKQ53_10680 [modF] + CKQ53_10705 [modC] + modB + CKQ53_00100 [modA]/CKQ53_10695 [modA]/CKQ53_17925 [modA] (relation type not given).
* L-Cystine is linked to the complex of CKQ53_06345 [tcyB] + CKQ53_06350 [tcyA] (relation type not given).
* L-Amino acid is linked to the complex of CKQ53_06325 [aapP] + CKQ53_06330 [aapM] + CKQ53_06335 [aapQ] + CKQ53_06340 [aapJ] (relation type not given).
* Lipoprotein is linked to the complex of CKQ53_12320 [lolD] + CKQ53_12315 [lolC_E_F]/CKQ53_12325 [lolC_E_F] (relation type not given).
* Putrescine is linked to the complex of CKQ53_15420 [potI] + potG + CKQ53_12675 [potF]/CKQ53_15435 [potF] + CKQ53_15425 [potH] (relation type not given).
* S-Methyl-L-cysteine is linked to the complex of CKQ53_04075 [yxeO] + CKQ53_04080 [yxeN] + CKQ53_04085 [yxeM] (relation type not given).
* Lipopolysaccharide is linked to the complex of lptB + CKQ53_07020 [lptG] + CKQ53_07015 [lptF] (relation type not given).
* Betaine/Choline/L-Proline is linked to the complex of CKQ53_01590 [proV] + CKQ53_01595 [proW] + CKQ53_01600 [proX] (relation type not given).
* L-Valine/L-Leucine/L-Isoleucine is linked to the complex of livF/CKQ53_02575 [livF]/CKQ53_07365 [livF] + livG/CKQ53_07370 [livG] + livM/CKQ53_02585 [livM]/CKQ53_07375 [livM] + CKQ53_02590 [livH]/CKQ53_04595 [livH]/CKQ53_07380 [livH] + CKQ53_02595 [livK]/CKQ53_04600 [livK]/CKQ53_07385 [livK] (relation type not given).
* D-Methionine is linked to the complex of metN/CKQ53_11020 [metN]/CKQ53_15480 [metN] + CKQ53_01700 [metI]/CKQ53_11025 [metI]/CKQ53_15475 [metI] + metQ/CKQ53_11030 [metQ]/CKQ53_15485 [metQ] (relation type not given).
* Oligopeptide is linked to the complex of CKQ53_14190 [oppF] + oppD + CKQ53_14200 [oppC] + oppB + CKQ53_13315 [oppA]/CKQ53_14210 [oppA] (relation type not given).
* Dipeptide/Heme/5-Aminolevulinate is linked to the complex of dppF + CKQ53_04730 [dppD] + CKQ53_04735 [dppC] + CKQ53_04740 [dppB] + CKQ53_04745 [dppA] (relation type not given).
* Glutathione is linked to the complex of CKQ53_05780 [gsiA]/CKQ53_16025 [gsiA] + CKQ53_05765 [gsiD]/CKQ53_16010 [gsiD] + CKQ53_05770 [gsiC]/CKQ53_16015 [gsiC] + CKQ53_05775 [gsiB]/CKQ53_16020 [gsiB] (relation type not given).
* Phospholipid is linked to the complex of CKQ53_06620 [mlaF] + CKQ53_06625 [mlaE] + CKQ53_06635 [mlaC] + mlaD + CKQ53_06640 [mlaB] (relation type not given).
* Coelichelin/Fe-enterobactin is linked to the complex of CKQ53_17055 [fepB] + CKQ53_17065 [fepD] + fecE + CKQ53_17070 [fepG] (relation type not given).
* Fe(III)hydroxamate is linked to the complex of CKQ53_00450 [fhuD] + CKQ53_00455 [fhuC] (relation type not given).
* Zinc cation is linked to the complex of CKQ53_14865 [znuC] + CKQ53_14870 [znuB] + CKQ53_14860 [znuA] (relation type not given).
* Fe2+/Manganese is linked to the complex of CKQ53_14520 [sitB] + CKQ53_14530 [sitD] + CKQ53_14525 [sitC] + CKQ53_14515 [sitA] (relation type not given).
* AI-2/D-Ribose/D-Xylose is linked to the complex of CKQ53_05015 [rbsA] + CKQ53_05010 [rbsC] + CKQ53_05005 [rbsB] (relation type not given).
* sn-Glycerol 3-phosphate is linked to the complex of ugpC/CKQ53_08360 [ugpC] + CKQ53_04555 [ugpE]/CKQ53_08370 [ugpE] + CKQ53_04560 [ugpA]/CKQ53_08375 [ugpA] + CKQ53_04565 [ugpB]/CKQ53_08355 [ugpB] (relation type not given).

[Genes]
* CKQ53_00415: sulfate ABC transporter substrate-binding protein [K23163]
* cysT (CKQ53_00410): sulfate ABC transporter permease subunit CysT [K02046]
* CKQ53_00400: sulfate ABC transporter ATP-binding protein [K02045; EC 7.3.2.3]
* CKQ53_11045: aliphatic sulfonates ABC transporter substrate-binding protein [K15553]
* CKQ53_11475: sulfonate ABC transporter substrate-binding protein [K15553]
* CKQ53_12410: sulfonate ABC transporter substrate-binding protein [K15553]
* CKQ53_12590: nitrate ABC transporter substrate-binding protein [K15553]
* ssuC (CKQ53_12400): alkanesulfonate transporter permease subunit [K15554]
* CKQ53_12580: ABC transporter permease [K15554]
* CKQ53_12395: aliphatic sulfonates ABC transporter ATP-binding protein [K15555; EC 7.6.2.14]
* CKQ53_12585: sulfonate ABC transporter ATP-binding protein [K15555; EC 7.6.2.14]
* CKQ53_00100: molybdenum ABC transporter substrate-binding protein [K02020]
* CKQ53_10695: molybdate ABC transporter substrate-binding protein [K02020]
* CKQ53_17925: molybdenum ABC transporter substrate-binding protein [K02020]
* modB (CKQ53_10700): molybdate ABC transporter permease [K02018]
* CKQ53_10705: molybdenum ABC transporter ATP-binding protein ModC [K02017; EC 7.3.2.5]
* CKQ53_10680: molybdate ABC transporter ATP-binding protein ModF [K05776]
* CKQ53_00555: hypothetical protein [K02011]
* CKQ53_00550: sugar ABC transporter [K02010; EC 7.2.2.7]
* CKQ53_02540: thiamine ABC transporter substrate binding subunit [K02064]
* thiP (CKQ53_02545): thiamine/thiamine pyrophosphate ABC transporter permease ThiP [K02063]
* CKQ53_02550: thiamine ABC transporter ATP-binding protein ThiQ [K02062; EC 7.6.2.15]
* CKQ53_12675: spermidine/putrescine ABC transporter substrate-binding protein PotF [K11073]
* CKQ53_15435: spermidine/putrescine ABC transporter substrate-binding protein PotF [K11073]
* CKQ53_15420: putrescine ABC transporter permease PotI [K11074]
* CKQ53_15425: putrescine ABC transporter permease PotH [K11075]
* potG (CKQ53_15430): polyamine ABC transporter ATP-binding protein [K11076; EC 7.6.2.16]
* CKQ53_01600: proline/glycine betaine ABC transporter substrate-binding protein ProX [K02002]
* CKQ53_01595: proline/glycine betaine ABC transporter permease ProW [K02001]
* CKQ53_01590: proline/glycine betaine ABC transporter ATP-binding protein ProV [K02000; EC 7.6.2.9]
* CKQ53_06635: phospholipid-binding protein MlaC [K07323]
* mlaD (CKQ53_06630): outer membrane lipid asymmetry maintenance protein MlaD [K02067]
* CKQ53_06625: ABC transporter permease [K02066]
* CKQ53_06640: STAS domain-containing protein [K07122]
* CKQ53_06620: phospholipid ABC transporter ATP-binding protein MlaF [K02065]
* CKQ53_05005: ribose ABC transporter substrate-binding protein RbsB [K10439]
* CKQ53_05010: ribose ABC transporter permease [K10440]
* CKQ53_05015: ribose ABC transporter ATP-binding protein RbsA [K10441; EC 7.5.2.7]
* CKQ53_05020: D-ribose pyranase [K06726; EC 5.4.99.62]
* CKQ53_04565: sn-glycerol-3-phosphate ABC transporter substrate-binding protein UgpB [K05813]
* CKQ53_08355: ABC transporter substrate-binding protein [K05813]
* CKQ53_04560: sn-glycerol-3-phosphate ABC transporter permease UgpA [K05814]
* CKQ53_08375: sugar ABC transporter permease [K05814]
* CKQ53_04555: sn-glycerol-3-phosphate ABC transporter permease UgpE [K05815]
* CKQ53_08370: carbohydrate ABC transporter permease [K05815]
* ugpC (CKQ53_04550): sn-glycerol-3-phosphate import ATP-binding protein UgpC [K05816; EC 7.6.2.10]
* CKQ53_08360: ABC transporter ATP-binding protein [K05816; EC 7.6.2.10]
* pstS (CKQ53_05130): phosphate ABC transporter substrate-binding protein PstS [K02040]
* pstC (CKQ53_05135): phosphate ABC transporter permease subunit PstC [K02037]
* pstA (CKQ53_05140): phosphate ABC transporter, permease protein PstA [K02038]
* CKQ53_05145: phosphate ABC transporter ATP-binding protein PstB [K02036; EC 7.3.2.1]
* CKQ53_05695: ABC transporter substrate-binding protein [K10013]
* CKQ53_10980: ABC transporter substrate-binding protein [K10013]
* CKQ53_11270: histidine ABC transporter permease HisM [K10015]
* CKQ53_16845: histidine ABC transporter permease HisM [K10015]
* CKQ53_11265: histidine ABC transporter permease HisQ [K10016]
* CKQ53_16850: histidine ABC transporter permease HisQ [K10016]
* CKQ53_11275: histidine ABC transporter ATP-binding protein HisP [K10017; EC 7.4.2.1]
* CKQ53_16840: histidine ABC transporter ATP-binding protein HisP [K10017; EC 7.4.2.1]
* CKQ53_16855: histidine ABC transporter substrate-binding protein HisJ [K10014]
* CKQ53_15765: glutamine ABC transporter substrate-binding protein GlnH [K10036]
* CKQ53_15770: glutamine ABC transporter permease GlnP [K10037]
* glnQ (CKQ53_15775): glutamine ABC transporter ATP-binding protein [K10038; EC 7.4.2.1]
* CKQ53_15405: arginine ABC transporter substrate-binding protein [K09996]
* CKQ53_15390: arginine ABC transporter substrate-binding protein [K09997]
* artM (CKQ53_15400): arginine transporter permease subunit ArtM [K09998]
* CKQ53_15395: arginine transporter permease subunit ArtQ [K09999]
* CKQ53_15385: arginine ABC transporter ATP-binding protein ArtP [K10000; EC 7.4.2.1]
* CKQ53_10340: glutamate/aspartate ABC transporter substrate-binding protein [K10001]
* CKQ53_12305: glutamate/aspartate ABC transporter substrate-binding protein [K10001]
* CKQ53_10330: amino acid ABC transporter permease [K10002]
* CKQ53_10335: amino acid ABC transporter permease [K10003]
* artP (CKQ53_10325): amino acid ABC transporter ATP-binding protein [K10004; EC 7.4.2.1]
* CKQ53_06340: amino acid ABC transporter substrate-binding protein [K09969]
* CKQ53_06335: amino acid ABC transporter permease [K09970]
* CKQ53_06330: amino acid ABC transporter permease [K09971]
* CKQ53_06325: amino acid ABC transporter ATP-binding protein [K09972; EC 7.4.2.1]
* CKQ53_06350: amino acid ABC transporter substrate-binding protein [K02424]
* CKQ53_06345: amino acid ABC transporter permease [K10009]
* CKQ53_04085: amino acid ABC transporter substrate-binding protein [K16961]
* CKQ53_04080: amino acid ABC transporter permease [K16962]
* CKQ53_04075: amino acid ABC transporter ATP-binding protein [K16963]
* CKQ53_02595: branched-chain amino acid ABC transporter substrate-binding protein [K01999]
* CKQ53_04600: branched-chain amino acid ABC transporter substrate-binding protein [K01999]
* CKQ53_07385: ABC transporter substrate-binding protein [K01999]
* CKQ53_02590: branched-chain amino acid ABC transporter permease [K01997]
* CKQ53_04595: high-affinity branched-chain amino acid ABC transporter permease LivH [K01997]
* CKQ53_07380: branched-chain amino acid ABC transporter permease [K01997]
* CKQ53_02585: branched-chain amino acid ABC transporter permease [K01998]
* livM (CKQ53_04590): high-affinity branched-chain amino acid ABC transporter permease LivM [K01998]
* CKQ53_07375: branched-chain amino acid ABC transporter permease [K01998]
* livG (CKQ53_04585): ABC transporter ATP-binding protein [K01995]
* CKQ53_07370: ABC transporter ATP-binding protein [K01995]
* CKQ53_02575: ABC transporter ATP-binding protein [K01996]
* livF (CKQ53_04580): high-affinity branched-chain amino acid ABC transporter ATP-binding protein LivF [K01996]
* CKQ53_07365: ABC transporter ATP-binding protein [K01996]
* metQ (CKQ53_01705): lipoprotein, YaeC family [K02073]
* CKQ53_11030: metal ABC transporter substrate-binding protein [K02073]
* CKQ53_15485: metal ABC transporter substrate-binding protein [K02073]
* CKQ53_01700: D-methionine ABC transporter permease MetI [K02072]
* CKQ53_11025: ABC transporter permease [K02072]
* CKQ53_15475: ABC transporter permease [K02072]
* metN (CKQ53_01695): D-methionine ABC transporter, ATP-binding protein [K02071]
* CKQ53_11020: methionine ABC transporter ATP-binding protein [K02071]
* CKQ53_15480: methionine ABC transporter ATP-binding protein [K02071]
* CKQ53_13315: peptide ABC transporter substrate-binding protein [K15580]
* CKQ53_14210: oligopeptide ABC transporter substrate-binding protein OppA [K15580]
* oppB (CKQ53_14205): oligopeptide ABC transporter permease OppB [K15581]
* CKQ53_14200: oligopeptide ABC transporter permease OppC [K15582]
* oppD (CKQ53_14195): ABC transporter ATP-binding protein [K15583]
* CKQ53_14190: ABC transporter ATP-binding protein [K10823]
* CKQ53_04745: ABC transporter substrate-binding protein [K12368]
* CKQ53_04740: dipeptide ABC transporter permease DppB [K12369]
* CKQ53_04735: dipeptide ABC transporter permease DppC [K12370]
* CKQ53_04730: dipeptide ABC transporter ATP-binding protein [K12371]
* dppF (CKQ53_04725): ABC transporter ATP-binding protein [K12372]
* CKQ53_13250: peptide ABC transporter substrate-binding protein SapA [K19226]
* CKQ53_13245: peptide ABC transporter permease SapB [K19227]
* CKQ53_12875: peptide ABC transporter ATP-binding protein SapD [K19229]
* CKQ53_12870: peptide ABC transporter ATP-binding protein SapF [K19230]
* CKQ53_05775: glutathione ABC transporter substrate-binding protein [K13889]
* CKQ53_16020: glutathione ABC transporter substrate-binding protein GsiB [K13889]
* CKQ53_05770: glutathione ABC transporter permease GsiC [K13890]
* CKQ53_16015: glutathione ABC transporter permease GsiC [K13890]
* CKQ53_05765: glutathione ABC transporter permease GsiD [K13891]
* CKQ53_16010: glutathione ABC transporter permease GsiD [K13891]
* CKQ53_05780: ABC transporter ATP-binding protein [K13892]
* CKQ53_16025: glutathione ABC transporter ATP-binding protein GsiA [K13892]
* CKQ53_15640: ABC transporter substrate-binding protein [K13893]
* CKQ53_15645: microcin C ABC transporter permease YejB [K13894]
* CKQ53_15650: microcin ABC transporter permease [K13895]
* CKQ53_15655: microcin C ABC transporter ATP-binding protein YejF [K13896]
* CKQ53_17055: Fe2+-enterobactin ABC transporter substrate-binding protein [K23185]
* CKQ53_17065: Fe(3+)-siderophore ABC transporter permease [K23186]
* CKQ53_17070: iron ABC transporter permease [K23187]
* fecE (CKQ53_17075): ABC transporter ATP-binding protein [K23188; EC 7.2.2.17, 7.2.2.-]
* CKQ53_00450: iron-hydroxamate transporter substrate-binding subunit [K23227]
* CKQ53_00455: iron-hydroxamate transporter ATP-binding subunit [K10829; EC 7.2.2.16]
* CKQ53_14860: zinc ABC transporter substrate-binding protein [K09815]
* CKQ53_14870: zinc ABC transporter permease [K09816]
* CKQ53_14865: zinc ABC transporter ATP-binding protein ZnuC [K09817; EC 7.2.2.20]
* CKQ53_14515: metal ABC transporter substrate-binding protein [K11604]
* CKQ53_14525: metal ABC transporter permease [K11605]
* CKQ53_14530: iron ABC transporter permease [K11606]
* CKQ53_14520: iron ABC transporter permease [K11607]
* CKQ53_08300: ABC transporter [K09690]
* CKQ53_08305: ABC transporter ATP-binding protein [K09691; EC 7.5.2.14]
* CKQ53_12315: lipoprotein-releasing system transmembrane subunit LolC [K09808]
* CKQ53_12325: lipoprotein-releasing system transmembrane subunit LolE [K09808]
* CKQ53_12320: lipoprotein-releasing system ATP-binding protein LolD [K09810; EC 7.6.2.-]
* CKQ53_07015: lipopolysaccharide ABC transporter permease LptF [K07091]
* CKQ53_07020: lipopolysaccharide ABC transporter permease LptG [K11720]
* lptB (CKQ53_06590): LPS export ABC transporter ATP-binding protein [K06861; EC 7.5.2.5]
* CKQ53_04615: cell division protein FtsX [K09811]
* ftsE (CKQ53_04620): cell division ATP-binding protein FtsE [K09812]
* CKQ53_15085: lipid A ABC transporter ATP-binding protein/permease MsbA [K11085; EC 7.5.2.6]
* CKQ53_09750: multidrug ABC transporter permease/ATP-binding protein [K18889]
* CKQ53_09755: multidrug ABC transporter permease/ATP-binding protein [K18890]
* CKQ53_00075: type I secretion system permease/ATPase [K12541]
* CKQ53_17900: type I secretion system permease/ATPase [K12541]
* CKQ53_15325: cysteine/glutathione ABC transporter ATP-binding protein/permease CydC [K16012]
* CKQ53_15320: cysteine/glutathione ABC transporter permease/ATP-binding protein CydD [K16013]
* CKQ53_08570: macrolide ABC transporter permease/ATP-binding protein MacB [K05685; EC 7.6.2.-]
* CKQ53_09470: multidrug ABC transporter permease/ATP-binding protein [K06159]
* CKQ53_08025: ABC transporter ATP-binding protein [K02471]
